One subsystem of EMBL GEMs Tenacibaculum ovolyticum DSM 18103, a genome-scale metabolic model of Tenacibaculum ovolyticum DSM 18103: 13 reactions and 8 genes.
The model file names no subsystems; reactions are grouped by the subsystem or pathway that their identifiers have in BiGG, VMH, KEGG or MetaCyc, so a group may be only a fragment of its pathway.

reaction | equation | compartment | EC | gene rule | PMID
Arginase | L-Arginine + H2O => Urea + L Ornithine | cytosol | 3.5.3.1 | WP_028887445.1 | -
Ornithine carbamoyltransferase | Carbamoyl phosphate + L Ornithine <=> L-Citrulline + H+ + Phosphate | cytosol | 2.1.3.3 | WP_028889778.1 | -
Dihydroxy acid dehydratase  2 3 dihydroxy 3 methylpentanoate | (R)-2,3-Dihydroxy-3-methylpentanoate => H2O + R 2 Oxo 3 methylpentanoate | cytosol | - | - | -
Isoleucine dehydrogenase | H2O + L-Isoleucine + NAD+ <=> H+ + NADH + Ammonium + R 2 Oxo 3 methylpentanoate | cytosol | 1.4.1.20, 1.4.1.9 | WP_028888015.1 | -
Imidazole glycerol 3 phosphate synthase | L-Glutamine + 5-[(5-phospho-1-deoxyribulos-1-ylamino)methylideneamino]-1-(5-phosphoribosyl)imidazole-4-carboxamide => 5-Amino-1-(5-Phospho-D-ribosyl)imidazole-4-carboxamide + D-erythro-1-(Imidazol-4-yl)glycerol 3-phosphate + L-Glutamate + 2 H+ | cytosol | 2.4.2.-, 4.1.3.-, 4.3.2. | WP_028889729.1 | -
Imidazolonepropionase | H2O + 4-Imidazolone-5-propanoate => N-Formimidoyl-L-glutamate | cytosol | 3.5.2, 3.5.2.7 | WP_028888561.1 | -
Methylmalonate semialdehyde dehydrogenase  acylating | CoA + NAD+ + S Methylmalonate semialdehyde => CO2 + NADH + Propanoyl-CoA | cytosol | - | - | -
O succinylhomoserine lyase  methanethiol | O-Succinyl-L-homoserine + Methanethiol => H+ + L-Methionine + Succinate | cytosol | 4.2.99.9 | - | -
L methionine R oxide  H2O2 | Hydrogen peroxide + L-Methionine => H2O + L methionine R oxide | cytosol | - | WP_028888967.1 | -
L methionine R oxide reductase  trdrd | Reduced thioredoxin + L methionine R oxide => H2O + L-Methionine + Oxidized thioredoxin | cytosol | - | WP_028888967.1 | -
L methionine S oxide reductase  H2O2 | Hydrogen peroxide + L-Methionine => H2O + L Methionine S oxide | cytosol | - | WP_028890284.1 | -
L methionine S oxide reductase  trdrd | Reduced thioredoxin + L Methionine S oxide => H2O + L-Methionine + Oxidized thioredoxin | cytosol | 1.8.4.13, 1.8.4.14 | WP_028890284.1 | -
Tryptophanase  L cysteine | L-Cysteine + H2O => H+ + Hydrogen sulfide + Ammonium + Pyruvate | cytosol | 4.4.1.1, 4.4.1.28, 4.4.1.8 | WP_028888727.1 | -

Subsystem: Amino acids and related molecules